(S)-3-hydroxy-3-methylglutaryl-CoA degradation in Rubrivivax albus

Class: Metabolic intermediate metabolism. Proteins placed by automatic annotation (unreviewed entries).

Sub-pathway: acetoacetate from (S)-3-hydroxy-3-methylglutaryl-CoA
Step 1 of 1: hydroxymethylglutaryl-CoA lyase (EC 4.1.3.4). Genes: ENE75_13960 (A0A3S2WU19)
  (3S)-3-hydroxy-3-methylglutaryl-CoA = acetoacetate + acetyl-CoA [RHEA:24404]
